Cell cycle organisation > organelle division > plastid division > FtsZ ring placement > assembly factor (ARC3)
Davidia involucrata, MapMan bin assignment (PLAZA 5.0)

Identifier: 13.6.1.2.4
Parent bin: Cell cycle organisation > organelle division > plastid division > FtsZ ring placement

Genes assigned to this bin (1):
- Dinv02708
